Pyruvate metabolism - Dechloromonas aromatica
KEGG pathway dar00620
Organism: Dechloromonas aromatica (Prokaryotes > Bacteria > Betaproteobacteria > Dechloromonas)
Projected from a reference pathway through KEGG orthologs, so not all of it need apply to this organism.
Class: Metabolism > Carbohydrate metabolism

## Pyruvate oxidation, pyruvate => acetyl-CoA (module M00307, complete in this genome)
1. Pyruvate + Thiamin diphosphate => 2-(alpha-Hydroxyethyl)thiamine diphosphate. Pyruvate + Thiamin diphosphate <=> 2-(alpha-Hydroxyethyl)thiamine diphosphate + CO2 (R00014, EC 1.2.4.1). Catalysed by pyruvate dehydrogenase E1 component: Daro_0442.
2. 2-(alpha-Hydroxyethyl)thiamine diphosphate + Enzyme N6-(lipoyl)lysine <=> [Dihydrolipoyllysine-residue acetyltransferase] S-acetyldihydrolipoyllysine + Thiamin diphosphate (R03270, EC 1.2.4.1). Catalysed by pyruvate dehydrogenase E1 component: Daro_0442.
3. [Dihydrolipoyllysine-residue acetyltransferase] S-acetyldihydrolipoyllysine <=> Acetyl-CoA + Enzyme N6-(dihydrolipoyl)lysine. Acetyl-CoA + Enzyme N6-(dihydrolipoyl)lysine <=> CoA + [Dihydrolipoyllysine-residue acetyltransferase] S-acetyldihydrolipoyllysine (R02569, EC 2.3.1.12). Catalysed by pyruvate dehydrogenase E2 component (dihydrolipoyllysine-residue acetyltransferase): Daro_0441.
  Alternative to steps 1-3: Pyruvate => Acetyl-CoA. Pyruvate + CoA + NAD+ <=> Acetyl-CoA + CO2 + NADH + H+ (R00209, EC 1.2.1.104). Catalysed by pyruvate dehydrogenase E1 component: Daro_0442; dihydrolipoyl dehydrogenase: Daro_0440, Daro_2857; pyruvate dehydrogenase E2 component (dihydrolipoyllysine-residue acetyltransferase): Daro_0441. Alternatively: 2 Reduced ferredoxin + Acetyl-CoA + CO2 + 2 H+ <=> 2 Oxidized ferredoxin + Pyruvate + CoA (R01196, EC 1.2.7.1). Catalysed by pyruvate-ferredoxin/flavodoxin oxidoreductase: Daro_2840. Alternatively: Pyruvate + CoA + Oxidized flavodoxin <=> Acetyl-CoA + CO2 + Reduced flavodoxin (R10866, EC 1.2.8.1). Catalysed by pyruvate-ferredoxin/flavodoxin oxidoreductase: Daro_2840.
4. Enzyme N6-(dihydrolipoyl)lysine <=> Enzyme N6-(lipoyl)lysine. Enzyme N6-(dihydrolipoyl)lysine + NAD+ <=> Enzyme N6-(lipoyl)lysine + NADH + H+ (R07618, EC 1.8.1.4). Catalysed by dihydrolipoyl dehydrogenase: Daro_0440, Daro_2857.

## Phosphate acetyltransferase-acetate kinase pathway, acetyl-CoA => acetate (module M00579, complete in this genome)
1. Acetyl-CoA <=> Acetyl phosphate. Acetyl-CoA + Orthophosphate <=> CoA + Acetyl phosphate (R00230, EC 2.3.1.8). Catalysed by phosphate acetyltransferase: Daro_0975, Daro_2098.
2. Acetyl phosphate <=> Acetate. ATP + Acetate <=> ADP + Acetyl phosphate (R00315, EC 2.7.2.1). Catalysed by acetate kinase: Daro_0974, Daro_2099, Daro_2921.

## CAM (Crassulacean acid metabolism), dark (module M00168, complete in this genome)
1. Phosphoenolpyruvate + CO2 => Oxaloacetate. Orthophosphate + Oxaloacetate <=> H2O + Phosphoenolpyruvate + CO2 (R00345, EC 4.1.1.31). Catalysed by phosphoenolpyruvate carboxylase: Daro_1759.
2. Oxaloacetate <=> (S)-Malate. (S)-Malate + NAD+ <=> Oxaloacetate + NADH + H+ (R00342, EC 1.1.1.37). Catalysed by malate dehydrogenase: Daro_2867.

## Further reactions
  (S)-Malate <=> Pyruvate + CO2. (S)-Malate + NADP+ <=> Pyruvate + CO2 + NADPH + H+ (R00216, EC 1.1.1.40). Catalysed by malate dehydrogenase (oxaloacetate-decarboxylating)(NADP+): Daro_0666, Daro_3943.
  Pyruvate <=> Phosphoenolpyruvate. ATP + Pyruvate + H2O <=> AMP + Phosphoenolpyruvate + Orthophosphate (R00199, EC 2.7.9.2). Catalysed by pyruvate, water dikinase: Daro_1768.
  Phosphoenolpyruvate => Pyruvate. ATP + Pyruvate <=> ADP + Phosphoenolpyruvate (R00200, EC 2.7.1.40). Catalysed by pyruvate kinase: Daro_2117, Daro_3595.
  Acetyl phosphate => Acetate. Acetyl phosphate + H2O <=> Acetate + Orthophosphate (R00317, EC 3.6.1.7). Catalysed by acylphosphatase: Daro_1185.
  Acetyl-CoA + Formate <=> Pyruvate. Acetyl-CoA + Formate <=> CoA + Pyruvate (R00212, EC 2.3.1.54). Catalysed by formate C-acetyltransferase: Daro_2096.
  Acetate <=> Acetyl adenylate. ATP + Acetate <=> Diphosphate + Acetyl adenylate (R00316, EC 6.2.1.1). Catalysed by acetyl-CoA synthetase: Daro_1629, Daro_2708.
  Acetyl adenylate <=> Acetyl-CoA. Acetyl adenylate + CoA <=> AMP + Acetyl-CoA (R00236, EC 6.2.1.1). Catalysed by acetyl-CoA synthetase: Daro_1629, Daro_2708.
  Acetyl-CoA => Acetoacetyl-CoA. 2 Acetyl-CoA <=> CoA + Acetoacetyl-CoA (R00238, EC 2.3.1.9). Catalysed by acetyl-CoA C-acetyltransferase: Daro_0098, Daro_1545, Daro_3022.
  Acetyl-CoA => (R)-2-Hydroxybutane-1,2,4-tricarboxylate. Acetyl-CoA + H2O + 2-Oxoglutarate <=> (R)-2-Hydroxybutane-1,2,4-tricarboxylate + CoA (R00271, EC 2.3.3.14). Catalysed by homocitrate synthase NifV: Daro_1398.
  Acetyl-CoA => (S)-Malate. (S)-Malate + CoA <=> Acetyl-CoA + H2O + Glyoxylate (R00472, EC 2.3.3.9). Catalysed by malate synthase: Daro_3101.
  Acetate <=> Acetyl-CoA. Succinyl-CoA + Acetate <=> Acetyl-CoA + Succinate (R10343, EC 2.8.3.18). Catalysed by succinyl-CoA:acetate CoA-transferase: Daro_2807.
  Acetyl-CoA => Malonyl-CoA. ATP + Acetyl-CoA + HCO3- <=> ADP + Orthophosphate + Malonyl-CoA (R00742, EC 6.4.1.2). Catalysed by acetyl-CoA carboxylase, biotin carboxylase subunit: Daro_3938; acetyl-CoA carboxylase carboxyl transferase subunit alpha: Daro_0844; acetyl-CoA carboxylase carboxyl transferase subunit beta: Daro_0872; acetyl-CoA carboxylase biotin carboxyl carrier protein: Daro_3939.
  Acetyl-CoA <=> Acetate. Acetyl-CoA + Propanoate <=> Acetate + Propanoyl-CoA (R00928, EC 2.8.3.1). Catalysed by propionate CoA-transferase: Daro_0457.
  Acetyl-CoA => alpha-Isopropylmalate. alpha-Isopropylmalate + CoA <=> Acetyl-CoA + 3-Methyl-2-oxobutanoic acid + H2O (R01213, EC 2.3.3.13). Catalysed by 2-isopropylmalate synthase: Daro_0511, Daro_3071.
  (R)-Lactate => Pyruvate. (R)-Lactate + 2 Ferricytochrome c <=> Pyruvate + 2 Ferrocytochrome c + 2 H+ (R00197, EC 1.1.2.4). Catalysed by D-lactate dehydrogenase (cytochrome): Daro_0268.
  (R)-Lactate => Pyruvate. (R)-Lactate + Acceptor <=> Pyruvate + Reduced acceptor (R00297, EC 1.1.99.6). Catalysed by D-lactate dehydrogenase: Daro_1763.
  Phosphoenolpyruvate => Pyruvate. Nucleoside triphosphate + Pyruvate <=> NDP + Phosphoenolpyruvate (R02320, EC 2.7.1.40). Catalysed by pyruvate kinase: Daro_2117, Daro_3595.
  Oxaloacetate <=> Phosphoenolpyruvate. GTP + Oxaloacetate <=> GDP + Phosphoenolpyruvate + CO2 (R00431, EC 4.1.1.32). Catalysed by phosphoenolpyruvate carboxykinase (GTP): Daro_0665.
  Oxaloacetate <=> Phosphoenolpyruvate. ITP + Oxaloacetate <=> IDP + Phosphoenolpyruvate + CO2 (R00726, EC 4.1.1.32). Catalysed by phosphoenolpyruvate carboxykinase (GTP): Daro_0665.
  (S)-Malate <=> Fumarate. (S)-Malate <=> Fumarate + H2O (R01082, EC 4.2.1.2). Catalysed by fumarate hydratase, class I: Daro_1627; fumarate hydratase, class II: Daro_2935.
  Fumarate => Succinate. Quinone + Succinate <=> Hydroquinone + Fumarate (R02164, EC 1.3.5.1). Catalysed by succinate dehydrogenase flavoprotein subunit: Daro_1777; succinate dehydrogenase iron-sulfur subunit: Daro_1776; succinate dehydrogenase subunit C: Daro_1778.
  Acetaldehyde <=> Acetyl-CoA. Acetaldehyde + CoA + NAD+ <=> Acetyl-CoA + NADH + H+ (R00228, EC 1.2.1.10). Catalysed by acetaldehyde dehydrogenase: Daro_3239; acetaldehyde/propanal dehydrogenase: Daro_0906, Daro_1355, Daro_3783, Daro_3807.
  Acetaldehyde <=> Acetate. Acetaldehyde + NADP+ + H2O <=> Acetate + NADPH + H+ (R00711, EC 1.2.1.-). Catalysed by aldehyde dehydrogenase: Daro_1008.
  (R)-S-Lactoylglutathione => (R)-Lactate. (R)-S-Lactoylglutathione + H2O <=> Glutathione + (R)-Lactate (R01736, EC 3.1.2.6). Catalysed by hydroxyacylglutathione hydrolase: Daro_0841, Daro_1595.
  (R)-S-Lactoylglutathione <=> Methylglyoxal. (R)-S-Lactoylglutathione <=> Glutathione + Methylglyoxal (R02530, EC 4.4.1.5). Catalysed by lactoylglutathione lyase: Daro_0300, Daro_3539.
  Ethanol <=> Acetaldehyde. Ethanol + 2 Ferricytochrome c <=> 2 Ferrocytochrome c + Acetaldehyde + 2 H+ (R05198, EC 1.1.2.8). Catalysed by alcohol dehydrogenase (cytochrome c): Daro_1023.

## Modules complete in this genome
  Phosphate acetyltransferase-acetate kinase pathway, acetyl-CoA => acetate (M00579)
  CAM (Crassulacean acid metabolism), dark (M00168)
  Pyruvate oxidation, pyruvate => acetyl-CoA (M00307)
